MapMan bin: Chromatin organisation > chromatin structure > DNA bending
Species: Physcomitrium patens
Database: MapMan bin assignment (MapMan store resource 542)
Identifier: 12.1.3
Parent bin: Chromatin organisation > chromatin structure
Child terms with annotated genes: Chromatin organisation > chromatin structure > DNA bending > architectural protein (HMG-B) (10)

Chromatin organisation > chromatin structure > DNA bending > architectural protein (HMG-B) (10):
- pp3c11_8530v3.1
- pp3c25_7380v3.1
- pp3c16_10290v3.1
- pp3c1_33100v3.1
- pp3c25_7410v3.1
- pp3c16_10320v3.1
- pp3c13_20600v3.1
- pp3c7_23660v3.1
- pp3c7_20570v3.1
- pp3c17_7580v3.1
